A KEGG organism pathway
Organism: Lepidochelys kempii (Atlantic ridley) (Eukaryotes > Animals > Reptiles > Testudines)
Genes are placed on KEGG's reference pathway by orthology. The organism may not use every step.
Only part of this genome's gene assignments is listed here.

[Reaction sequence 1 (genes listed for only part of it)]
1. UDP-N-acetyl-alpha-D-glucosamine => N-Acetyl-D-mannosamine. UDP-N-acetyl-alpha-D-glucosamine + H2O <=> N-Acetyl-D-mannosamine + UDP (R00414, EC 3.2.1.183). Catalysed by bifunctional UDP-N-acetylglucosamine 2-epimerase / N-acetylmannosamine kinase: GNE (140911839).
2. N-Acetyl-D-mannosamine => N-Acetyl-D-mannosamine 6-phosphate. ATP + N-Acetyl-D-mannosamine <=> ADP + N-Acetyl-D-mannosamine 6-phosphate (R02705, EC 2.7.1.60). Catalysed by bifunctional UDP-N-acetylglucosamine 2-epimerase / N-acetylmannosamine kinase: GNE.
3. N-Acetyl-D-mannosamine 6-phosphate <=> N-Acetylneuraminate 9-phosphate. N-Acetylneuraminate 9-phosphate + Orthophosphate <=> N-Acetyl-D-mannosamine 6-phosphate + Phosphoenolpyruvate + H2O (R04435, EC 2.5.1.56, 2.5.1.57). Catalysed by sialic acid synthase: NANS (140911837).
4. N-Acetylneuraminate 9-phosphate => N-Acetylneuraminate. N-Acetylneuraminate 9-phosphate + H2O <=> N-Acetylneuraminate + Orthophosphate (R01805, EC 3.1.3.29). Catalysed by N-acylneuraminate-9-phosphatase: NANP (140909338).
5. N-Acetylneuraminate <=> CMP-N-acetylneuraminate. CTP + N-Acetylneuraminate <=> Diphosphate + CMP-N-acetylneuraminate (R01117, EC 2.7.7.43). Catalysed by N-acylneuraminate/3-deoxy-D-glycero-D-galacto-nononate cytidylyltransferase: CMAS (140900579).
6. CMP-N-acetylneuraminate => CMP-N-glycoloylneuraminate. Reaction R01115.

[Reaction sequence 2]
1. GDP-mannose => GDP-4-dehydro-6-deoxy-D-mannose. GDP-mannose <=> GDP-4-dehydro-6-deoxy-D-mannose + H2O (R00888, EC 4.2.1.47). Catalysed by GDPmannose 4,6-dehydratase: GMDS (140907057).
2. GDP-4-dehydro-6-deoxy-D-mannose => GDP-L-fucose. GDP-L-fucose + NADP+ <=> GDP-4-dehydro-6-deoxy-D-mannose + NADPH + H+ (R05692, EC 1.1.1.271). Catalysed by GDP-L-fucose synthase: GFUS (140906293).

[Further reactions]
UDP-glucose => UDP-glucuronate. UDP-glucose + H2O + 2 NAD+ <=> UDP-glucuronate + 2 NADH + 2 H+ (R00286, EC 1.1.1.22). Catalysed by UDPglucose 6-dehydrogenase: UGDH (140910672).
dTDP-glucose => dTDP-4-oxo-6-deoxy-D-glucose. dTDP-glucose <=> dTDP-4-oxo-6-deoxy-D-glucose + H2O (R06513, EC 4.2.1.46). Catalysed by dTDP-glucose 4,6-dehydratase: TGDS (140912739).
D-Mannose 6-phosphate => 3-Deoxy-D-glycero-D-galacto-non-2-ulopyranosonate 9-phosphate. Phosphoenolpyruvate + D-Mannose 6-phosphate + H2O <=> 3-Deoxy-D-glycero-D-galacto-non-2-ulopyranosonate 9-phosphate + Orthophosphate (R11439, EC 2.5.1.132). Catalysed by sialic acid synthase: NANS.
3-Deoxy-D-glycero-D-galacto-non-2-ulopyranosonate => CMP-3-deoxy-D-glycero-D-galacto-non-2-ulopyranosonate. CTP + 3-Deoxy-D-glycero-D-galacto-non-2-ulopyranosonate <=> Diphosphate + CMP-3-deoxy-D-glycero-D-galacto-non-2-ulopyranosonate (R11441, EC 2.7.7.92). Catalysed by N-acylneuraminate/3-deoxy-D-glycero-D-galacto-nononate cytidylyltransferase: CMAS.
D-Mannose 1-phosphate <=> GDP-mannose. GTP + D-Mannose 1-phosphate <=> Diphosphate + GDP-mannose (R00885, EC 2.7.7.13). Catalysed by mannose-1-phosphate guanylyltransferase: GMPPA (140895355), GMPPB (140914578).
N-Glycoloyl-neuraminate <=> CMP-N-glycoloylneuraminate. CTP + N-Glycoloyl-neuraminate <=> Diphosphate + CMP-N-glycoloylneuraminate (R04215, EC 2.7.7.43). Catalysed by N-acylneuraminate/3-deoxy-D-glycero-D-galacto-nononate cytidylyltransferase: CMAS.
Ferricytochrome b5 => Ferrocytochrome b5. NADH + 2 Ferricytochrome b5 <=> NAD+ + 2 Ferrocytochrome b5 + H+ (R00100, EC 1.6.2.2). Catalysed by cytochrome-b5 reductase: CYB5R3 (140900263), CYB5R4 (140908742), CYB5R2 (140912723), CYB5R5 (140916596).
N-Acetylneuraminate => N-Acetyl-D-mannosamine. N-Acetylneuraminate <=> N-Acetyl-D-mannosamine + Pyruvate (R01811, EC 4.1.3.3). Catalysed by N-acetylneuraminate lyase: NPL (140915941).
D-Glucose 1-phosphate <=> UDP-glucose. UTP + D-Glucose 1-phosphate <=> Diphosphate + UDP-glucose (R00289, EC 2.7.7.9). Catalysed by UTP--glucose-1-phosphate uridylyltransferase: UGP2 (140909671).
N-Acetyl-alpha-D-glucosamine 1-phosphate => UDP-N-acetyl-alpha-D-glucosamine. UTP + N-Acetyl-alpha-D-glucosamine 1-phosphate <=> Diphosphate + UDP-N-acetyl-alpha-D-glucosamine (R00416, EC 2.7.7.23). Catalysed by UDP-N-acetylglucosamine/UDP-N-acetylgalactosamine diphosphorylase: UAP1L1 (140899193), UAP1 (140915823).

The pathway described above: O-Antigen nucleotide sugar biosynthesis - Lepidochelys kempii (Atlantic ridley)
KEGG pathway lkp00541
Class: Metabolism > Glycan biosynthesis and metabolism

[Modules complete in this genome]
CMP-Neu5Ac/Neu5Gc biosynthesis, animals, UDP-GlcNAc => CMP-Neu5Ac => CMP-Neu5Gc (M00955)
GDP-L-Fuc biosynthesis, GDP-Man => GDP-L-Fuc (M01016)
